Glycine, serine and threonine metabolism in Lelliottia amnigena
Subsystem of Lelliottia_amnigena_S31_bc31_testmultiplegenomes (TheMEMOLab/SalmonMicrobialGenomeAtlas_SMGA), a genome-scale metabolic model of Lelliottia amnigena. It holds 27 reactions and 70 genes.
The model file names no subsystems; reactions are grouped by the subsystem or pathway that their identifiers have in BiGG, VMH, KEGG or MetaCyc, so a group may be only a fragment of its pathway.

reaction | equation | compartment | EC | gene rule | PMID
R_rxn00166: D serine ammonia lyase | D-Serine → Ammonium + Pyruvate | cytosol | 4.3.1.18 | Lelliottia_amnigena_S31_bc31__testmultiplegenomes.RAST.CDS.2119 or Lelliottia_amnigena_S31_bc31__testmultiplegenomes.RAST.CDS.2120 | -
R_rxn00337: ATP L aspartate 4 phosphotransferase | ATP + L-Aspartate ⇌ ADP + 4-Phospho-L-aspartate | cytosol | 2.7.2.4 | Lelliottia_amnigena_S31_bc31__testmultiplegenomes.RAST.CDS.1723 or Lelliottia_amnigena_S31_bc31__testmultiplegenomes.RAST.CDS.1136 or Lelliottia_amnigena_S31_bc31__testmultiplegenomes.RAST.CDS.1135 or Lelliottia_amnigena_S31_bc31__testmultiplegenomes.RAST.CDS.1138 or Lelliottia_amnigena_S31_bc31__testmultiplegenomes.RAST.CDS.1137 or Lelliottia_amnigena_S31_bc31__testmultiplegenomes.RAST.CDS.2398 | -
R_rxn01643: L Aspartate 4 semialdehyde NADP plus oxidoreductase phosphorylating | H+ + NADPH + 4-Phospho-L-aspartate → Phosphate + NADP+ + L-Aspartate 4-semialdehyde | cytosol | 1.2.1.11 | Lelliottia_amnigena_S31_bc31__testmultiplegenomes.RAST.CDS.2731 or Lelliottia_amnigena_S31_bc31__testmultiplegenomes.RAST.CDS.2732 | -
R_rxn01301: L Homoserine NAD plus oxidoreductase | NAD+ + L-Homoserine ⇌ H+ + NADH + L-Aspartate 4-semialdehyde | cytosol | 1.1.1.3 | Lelliottia_amnigena_S31_bc31__testmultiplegenomes.RAST.CDS.1135 or Lelliottia_amnigena_S31_bc31__testmultiplegenomes.RAST.CDS.1136 or Lelliottia_amnigena_S31_bc31__testmultiplegenomes.RAST.CDS.2398 or Lelliottia_amnigena_S31_bc31__testmultiplegenomes.RAST.CDS.1137 or Lelliottia_amnigena_S31_bc31__testmultiplegenomes.RAST.CDS.1138 | -
R_rxn01302: L homoserine NADP plus oxidoreductase | NADP+ + L-Homoserine ⇌ H+ + NADPH + L-Aspartate 4-semialdehyde | cytosol | 1.1.1.3 | Lelliottia_amnigena_S31_bc31__testmultiplegenomes.RAST.CDS.1136 or Lelliottia_amnigena_S31_bc31__testmultiplegenomes.RAST.CDS.1135 or Lelliottia_amnigena_S31_bc31__testmultiplegenomes.RAST.CDS.1138 or Lelliottia_amnigena_S31_bc31__testmultiplegenomes.RAST.CDS.2398 or Lelliottia_amnigena_S31_bc31__testmultiplegenomes.RAST.CDS.1137 | -
R_rxn00420: O phospho L serine phosphohydrolase | H2O + O-Phospho-L-serine → Phosphate + L-Serine | cytosol | 3.1.3.3 | Lelliottia_amnigena_S31_bc31__testmultiplegenomes.RAST.CDS.1172 | -
R_rxn00165: L serine ammonia lyase | L-Serine → Ammonium + Pyruvate | cytosol | 4.2.1.13, 4.3.1.17, 4.3.1.19 | ((Lelliottia_amnigena_S31_bc31__testmultiplegenomes.RAST.CDS.3670 or Lelliottia_amnigena_S31_bc31__testmultiplegenomes.RAST.CDS.7855 or Lelliottia_amnigena_S31_bc31__testmultiplegenomes.RAST.CDS.7856 or Lelliottia_amnigena_S31_bc31__testmultiplegenomes.RAST.CDS.7854) and (Lelliottia_amnigena_S31_bc31__testmultiplegenomes.RAST.CDS.7856 or Lelliottia_amnigena_S31_bc31__testmultiplegenomes.RAST.CDS.7855 or Lelliottia_amnigena_S31_bc31__testmultiplegenomes.RAST.CDS.7854 or Lelliottia_amnigena_S31_bc31__testmultiplegenomes.RAST.CDS.3670)) or (Lelliottia_amnigena_S31_bc31__testmultiplegenomes.RAST.CDS.3178 or Lelliottia_amnigena_S31_bc31__testmultiplegenomes.RAST.CDS.3177) or (Lelliottia_amnigena_S31_bc31__testmultiplegenomes.RAST.CDS.2448 or Lelliottia_amnigena_S31_bc31__testmultiplegenomes.RAST.CDS.4467 or Lelliottia_amnigena_S31_bc31__testmultiplegenomes.RAST.CDS.4468 or Lelliottia_amnigena_S31_bc31__testmultiplegenomes.RAST.CDS.4469) | -
R_rxn00692: 5 10 Methylenetetrahydrofolate glycine hydroxymethyltransferase | H2O + Glycine + 5,10-Methylenetetrahydrofolate ⇌ L-Serine + 5,6,7,8-Tetrahydrofolate | cytosol | 2.1.2.1 | Lelliottia_amnigena_S31_bc31__testmultiplegenomes.RAST.CDS.6685 | -
R_rxn15167: L serine hydro lyase adding homocysteine L cystathionine forming | L-Homocysteine + L-Serine ⇌ H2O + L-Cystathionine | cytosol | 4.2.1.22 | Lelliottia_amnigena_S31_bc31__testmultiplegenomes.RAST.CDS.3964 | -
R_rxn00742: L cystathionine cysteine lyase deaminating 2 oxobutanoate forming | H2O + L-Cystathionine → Ammonium + L-Cysteine + 2-Oxobutanoate | cytosol | 4.4.1.1 | Lelliottia_amnigena_S31_bc31__testmultiplegenomes.RAST.CDS.3965 or Lelliottia_amnigena_S31_bc31__testmultiplegenomes.RAST.CDS.3966 | -
R_rxn06600: S aminomethyldihydrolipoylprotein 6S tetrahydrofolate aminomethyltransferase ammonia forming | 5,6,7,8-Tetrahydrofolate + S Aminomethyldihydrolipoylprotein → Ammonium + 5,10-Methylenetetrahydrofolate + Dihydrolipolprotein | cytosol | 2.1.2.10 | Lelliottia_amnigena_S31_bc31__testmultiplegenomes.RAST.CDS.3536 and Lelliottia_amnigena_S31_bc31__testmultiplegenomes.RAST.CDS.3537 | -
R_rxn06493: dihydrolipoylprotein NAD plus oxidoreductase | NAD+ + Dihydrolipolprotein ⇌ H+ + NADH + Lipoylprotein | cytosol | 1.8.1.4 | Lelliottia_amnigena_S31_bc31__testmultiplegenomes.RAST.CDS.930 or Lelliottia_amnigena_S31_bc31__testmultiplegenomes.RAST.CDS.929 or Lelliottia_amnigena_S31_bc31__testmultiplegenomes.RAST.CDS.927 or Lelliottia_amnigena_S31_bc31__testmultiplegenomes.RAST.CDS.928 | -
R_rxn06377: glycine lipoylprotein oxidoreductase decarboxylating and acceptor aminomethylating | H+ + Glycine + Lipoylprotein → CO2 + S Aminomethyldihydrolipoylprotein | cytosol | 1.4.4.2 | Lelliottia_amnigena_S31_bc31__testmultiplegenomes.RAST.CDS.3540 or Lelliottia_amnigena_S31_bc31__testmultiplegenomes.RAST.CDS.3538 or Lelliottia_amnigena_S31_bc31__testmultiplegenomes.RAST.CDS.3539 | -
R_rxn01011: D Glycerate NAD plus 2 oxidoreductase | NAD+ + glyc_R ⇌ H+ + NADH + Hydroxypyruvate | cytosol | 1.1.1.26, 1.1.1.29, 1.1.1.81 | Lelliottia_amnigena_S31_bc31__testmultiplegenomes.RAST.CDS.5611 or Lelliottia_amnigena_S31_bc31__testmultiplegenomes.RAST.CDS.5612 or Lelliottia_amnigena_S31_bc31__testmultiplegenomes.RAST.CDS.5613 | -
R_rxn01102: ATP R glycerate 3 phosphotransferase | ATP + glyc_R → H+ + ADP + 3-Phospho-D-glycerate | cytosol | 2.7.1.31 | Lelliottia_amnigena_S31_bc31__testmultiplegenomes.RAST.CDS.3685 | -
R_rxn01101: 3 Phospho D glycerate NAD plus 2 oxidoreductase | NAD+ + 3-Phospho-D-glycerate ⇌ H+ + NADH + 3-Phosphohydroxypyruvate | cytosol | 1.1.1.95 | Lelliottia_amnigena_S31_bc31__testmultiplegenomes.RAST.CDS.3523 or Lelliottia_amnigena_S31_bc31__testmultiplegenomes.RAST.CDS.3521 or Lelliottia_amnigena_S31_bc31__testmultiplegenomes.RAST.CDS.3522 | -
R_rxn02914: 3 Phosphoserine 2 oxoglutarate aminotransferase | 2-Oxoglutarate + O-Phospho-L-serine ⇌ L-Glutamate + 3-Phosphohydroxypyruvate | cytosol | 2.6.1.52 | Lelliottia_amnigena_S31_bc31__testmultiplegenomes.RAST.CDS.5800 or Lelliottia_amnigena_S31_bc31__testmultiplegenomes.RAST.CDS.5798 or Lelliottia_amnigena_S31_bc31__testmultiplegenomes.RAST.CDS.5801 or Lelliottia_amnigena_S31_bc31__testmultiplegenomes.RAST.CDS.5799 | -
R_rxn01300: ATP L homoserine O phosphotransferase | ATP + L-Homoserine → H+ + ADP + O-Phospho-L-homoserine | cytosol | 2.7.1.39 | Lelliottia_amnigena_S31_bc31__testmultiplegenomes.RAST.CDS.1133 or Lelliottia_amnigena_S31_bc31__testmultiplegenomes.RAST.CDS.1134 | -
R_rxn01069: O phospho L homoserine phosphate lyase adding waterL threonine forming | H2O + O-Phospho-L-homoserine → Phosphate + L-Threonine | cytosol | 4.2.3.1, 4.2.99.2 | Lelliottia_amnigena_S31_bc31__testmultiplegenomes.RAST.CDS.1132 | -
R_rxn00541: L threonine acetaldehyde lyase glycine forming | L-Threonine ⇌ Acetaldehyde + Glycine | cytosol | 4.1.2.5 | Lelliottia_amnigena_S31_bc31__testmultiplegenomes.RAST.CDS.5903 | -
R_rxn04142: L Allothreonine acetaldehyde lyase | L-Allo-threonine ⇌ Acetaldehyde + Glycine | cytosol | 4.1.2.48, 4.1.2.49, 4.1.2.5 | Lelliottia_amnigena_S31_bc31__testmultiplegenomes.RAST.CDS.5903 | -
R_rxn00274: Acetyl CoA glycine C acetyltransferase | Acetyl-CoA + Glycine → CoA + L-2-Amino-3-oxobutanoate | cytosol | 2.3.1.29 | Lelliottia_amnigena_S31_bc31__testmultiplegenomes.RAST.CDS.1933 or Lelliottia_amnigena_S31_bc31__testmultiplegenomes.RAST.CDS.1932 or Lelliottia_amnigena_S31_bc31__testmultiplegenomes.RAST.CDS.1935 or Lelliottia_amnigena_S31_bc31__testmultiplegenomes.RAST.CDS.1934 | -
R_rxn01068: L threonine NAD plus oxidoreductase | NAD+ + L-Threonine ⇌ H+ + NADH + L-2-Amino-3-oxobutanoate | cytosol | 1.1.1.103 | Lelliottia_amnigena_S31_bc31__testmultiplegenomes.RAST.CDS.1926 or Lelliottia_amnigena_S31_bc31__testmultiplegenomes.RAST.CDS.1928 or Lelliottia_amnigena_S31_bc31__testmultiplegenomes.RAST.CDS.1929 or Lelliottia_amnigena_S31_bc31__testmultiplegenomes.RAST.CDS.1930 or Lelliottia_amnigena_S31_bc31__testmultiplegenomes.RAST.CDS.1931 or Lelliottia_amnigena_S31_bc31__testmultiplegenomes.RAST.CDS.1927 | -
R_rxn00599: succinyl CoA glycine C succinyltransferase decarboxylating | H+ + Glycine + Succinyl-CoA → CO2 + 5-Amino-4-oxopentanoate + CoA | cytosol | 2.3.1.37 | unknown gene | -
R_rxn00737: L threonine ammonia lyase 2 oxobutanoate forming | L-Threonine → Ammonium + 2-Oxobutanoate | cytosol | 4.3.1.19 | (Lelliottia_amnigena_S31_bc31__testmultiplegenomes.RAST.CDS.3177 or Lelliottia_amnigena_S31_bc31__testmultiplegenomes.RAST.CDS.3178) or (Lelliottia_amnigena_S31_bc31__testmultiplegenomes.RAST.CDS.2448 or Lelliottia_amnigena_S31_bc31__testmultiplegenomes.RAST.CDS.4469 or Lelliottia_amnigena_S31_bc31__testmultiplegenomes.RAST.CDS.4468 or Lelliottia_amnigena_S31_bc31__testmultiplegenomes.RAST.CDS.4467) | -
R_rxn01833: aminoacetone oxygen oxidoreductasedeaminating | H2O + O2 + Aminoacetone → Ammonium + Hydrogen peroxide + Methylglyoxal | cytosol | 1.4.3.21, 1.4.3.4 | Lelliottia_amnigena_S31_bc31__testmultiplegenomes.RAST.CDS.5692 | -
R_rxn10770: R08557 | NAD+ + Choline ⇌ H+ + NADH + Betaine aldehyde | cytosol | 1.1.1.1 | Lelliottia_amnigena_S31_bc31__testmultiplegenomes.RAST.CDS.3031 or Lelliottia_amnigena_S31_bc31__testmultiplegenomes.RAST.CDS.4062 or Lelliottia_amnigena_S31_bc31__testmultiplegenomes.RAST.CDS.3032 or Lelliottia_amnigena_S31_bc31__testmultiplegenomes.RAST.CDS.7987 or Lelliottia_amnigena_S31_bc31__testmultiplegenomes.RAST.CDS.1867 or Lelliottia_amnigena_S31_bc31__testmultiplegenomes.RAST.CDS.7988 or Lelliottia_amnigena_S31_bc31__testmultiplegenomes.RAST.CDS.3030 or Lelliottia_amnigena_S31_bc31__testmultiplegenomes.RAST.CDS.1865 or Lelliottia_amnigena_S31_bc31__testmultiplegenomes.RAST.CDS.1868 or Lelliottia_amnigena_S31_bc31__testmultiplegenomes.RAST.CDS.1866 | -

Genes: Lelliottia_amnigena_S31_bc31__testmultiplegenomes.RAST.CDS.3670, Lelliottia_amnigena_S31_bc31__testmultiplegenomes.RAST.CDS.7855, Lelliottia_amnigena_S31_bc31__testmultiplegenomes.RAST.CDS.7856, Lelliottia_amnigena_S31_bc31__testmultiplegenomes.RAST.CDS.7854, Lelliottia_amnigena_S31_bc31__testmultiplegenomes.RAST.CDS.3178, Lelliottia_amnigena_S31_bc31__testmultiplegenomes.RAST.CDS.3177, Lelliottia_amnigena_S31_bc31__testmultiplegenomes.RAST.CDS.2448, Lelliottia_amnigena_S31_bc31__testmultiplegenomes.RAST.CDS.4467, Lelliottia_amnigena_S31_bc31__testmultiplegenomes.RAST.CDS.4468, Lelliottia_amnigena_S31_bc31__testmultiplegenomes.RAST.CDS.4469, Lelliottia_amnigena_S31_bc31__testmultiplegenomes.RAST.CDS.2119, Lelliottia_amnigena_S31_bc31__testmultiplegenomes.RAST.CDS.2120, Lelliottia_amnigena_S31_bc31__testmultiplegenomes.RAST.CDS.1933, Lelliottia_amnigena_S31_bc31__testmultiplegenomes.RAST.CDS.1932, Lelliottia_amnigena_S31_bc31__testmultiplegenomes.RAST.CDS.1935, Lelliottia_amnigena_S31_bc31__testmultiplegenomes.RAST.CDS.1934, Lelliottia_amnigena_S31_bc31__testmultiplegenomes.RAST.CDS.1723, Lelliottia_amnigena_S31_bc31__testmultiplegenomes.RAST.CDS.1136, Lelliottia_amnigena_S31_bc31__testmultiplegenomes.RAST.CDS.1135, Lelliottia_amnigena_S31_bc31__testmultiplegenomes.RAST.CDS.1138, Lelliottia_amnigena_S31_bc31__testmultiplegenomes.RAST.CDS.1137, Lelliottia_amnigena_S31_bc31__testmultiplegenomes.RAST.CDS.2398, Lelliottia_amnigena_S31_bc31__testmultiplegenomes.RAST.CDS.1172, Lelliottia_amnigena_S31_bc31__testmultiplegenomes.RAST.CDS.5903, Lelliottia_amnigena_S31_bc31__testmultiplegenomes.RAST.CDS.6685, Lelliottia_amnigena_S31_bc31__testmultiplegenomes.RAST.CDS.3965, Lelliottia_amnigena_S31_bc31__testmultiplegenomes.RAST.CDS.3966, Lelliottia_amnigena_S31_bc31__testmultiplegenomes.RAST.CDS.5611, Lelliottia_amnigena_S31_bc31__testmultiplegenomes.RAST.CDS.5612, Lelliottia_amnigena_S31_bc31__testmultiplegenomes.RAST.CDS.5613, Lelliottia_amnigena_S31_bc31__testmultiplegenomes.RAST.CDS.1926, Lelliottia_amnigena_S31_bc31__testmultiplegenomes.RAST.CDS.1928, Lelliottia_amnigena_S31_bc31__testmultiplegenomes.RAST.CDS.1929, Lelliottia_amnigena_S31_bc31__testmultiplegenomes.RAST.CDS.1930, Lelliottia_amnigena_S31_bc31__testmultiplegenomes.RAST.CDS.1931, Lelliottia_amnigena_S31_bc31__testmultiplegenomes.RAST.CDS.1927, Lelliottia_amnigena_S31_bc31__testmultiplegenomes.RAST.CDS.1132, Lelliottia_amnigena_S31_bc31__testmultiplegenomes.RAST.CDS.3523, Lelliottia_amnigena_S31_bc31__testmultiplegenomes.RAST.CDS.3521, Lelliottia_amnigena_S31_bc31__testmultiplegenomes.RAST.CDS.3522, Lelliottia_amnigena_S31_bc31__testmultiplegenomes.RAST.CDS.3685, Lelliottia_amnigena_S31_bc31__testmultiplegenomes.RAST.CDS.1133, Lelliottia_amnigena_S31_bc31__testmultiplegenomes.RAST.CDS.1134, Lelliottia_amnigena_S31_bc31__testmultiplegenomes.RAST.CDS.2731, Lelliottia_amnigena_S31_bc31__testmultiplegenomes.RAST.CDS.2732, Lelliottia_amnigena_S31_bc31__testmultiplegenomes.RAST.CDS.5692, Lelliottia_amnigena_S31_bc31__testmultiplegenomes.RAST.CDS.5800, Lelliottia_amnigena_S31_bc31__testmultiplegenomes.RAST.CDS.5798, Lelliottia_amnigena_S31_bc31__testmultiplegenomes.RAST.CDS.5801, Lelliottia_amnigena_S31_bc31__testmultiplegenomes.RAST.CDS.5799, Lelliottia_amnigena_S31_bc31__testmultiplegenomes.RAST.CDS.3540, Lelliottia_amnigena_S31_bc31__testmultiplegenomes.RAST.CDS.3538, Lelliottia_amnigena_S31_bc31__testmultiplegenomes.RAST.CDS.3539, Lelliottia_amnigena_S31_bc31__testmultiplegenomes.RAST.CDS.930, Lelliottia_amnigena_S31_bc31__testmultiplegenomes.RAST.CDS.929, Lelliottia_amnigena_S31_bc31__testmultiplegenomes.RAST.CDS.927, Lelliottia_amnigena_S31_bc31__testmultiplegenomes.RAST.CDS.928, Lelliottia_amnigena_S31_bc31__testmultiplegenomes.RAST.CDS.3536, Lelliottia_amnigena_S31_bc31__testmultiplegenomes.RAST.CDS.3537, Lelliottia_amnigena_S31_bc31__testmultiplegenomes.RAST.CDS.3031, Lelliottia_amnigena_S31_bc31__testmultiplegenomes.RAST.CDS.4062, Lelliottia_amnigena_S31_bc31__testmultiplegenomes.RAST.CDS.3032, Lelliottia_amnigena_S31_bc31__testmultiplegenomes.RAST.CDS.7987, Lelliottia_amnigena_S31_bc31__testmultiplegenomes.RAST.CDS.1867, Lelliottia_amnigena_S31_bc31__testmultiplegenomes.RAST.CDS.7988, Lelliottia_amnigena_S31_bc31__testmultiplegenomes.RAST.CDS.3030, Lelliottia_amnigena_S31_bc31__testmultiplegenomes.RAST.CDS.1865, Lelliottia_amnigena_S31_bc31__testmultiplegenomes.RAST.CDS.1868, Lelliottia_amnigena_S31_bc31__testmultiplegenomes.RAST.CDS.1866, Lelliottia_amnigena_S31_bc31__testmultiplegenomes.RAST.CDS.3964